cell > motility > eukaryotes > basal bodies;cell
Chlamydomonas reinhardtii, MapMan bin assignment (MapMan 3, JGI v5.5)

Parent bin: cell > motility > eukaryotes
Child terms with annotated genes: cell > motility > eukaryotes > basal bodies;cell > organisation (3)

cell > motility > eukaryotes > basal bodies;cell > organisation (3):
- CHLRE_03g172650v5 (uncharacterized protein)
- CHLRE_03g187350v5 (uncharacterized protein)
- CHLRE_06g299300v5 (uncharacterized protein)
